# Nucleocytoplasmic transport - Chaetura pelagica (chimney swift)
KEGG pathway cpea03013
Organism: Chaetura pelagica (chimney swift) (Eukaryotes > Animals > Birds > other Neoaves)
The steps and any description are KEGG's general ones. This genome's genes are matched to them by orthology.
Class: Genetic Information Processing > Translation

The exchange of molecules between the nucleus and cytoplasm is mediated through nuclear pore complexes (NPCs) embedded in the nuclear envelope. The NPC is composed of highly conserved, distinct structural modules: the inner pore ring, the cytoplasmic and nuclear rings as well as the cytoplasmic filaments and the nuclear basket. Nuclear transport receptors (e.g. importins and exportins) mediate translocation of cargos through the NPC. Cargo proteins harbouring a nuclear export signal (NES) bind to exportins and Ran-GTP to form an export complex in the nucleoplasm. Nuclear export of bulk mRNA is provided by the non-karyopherin transport proteins TAP-p15 in a Ran-GTP-independent manner. Several EJC factors are known to function in mRNA export.

## Genes
* 104397652: nucleoporin-like protein 2 [K14321]
* 104397653: nucleoporin-like protein 2 [K14321]
* GLE1 (104391487): nucleoporin GLE1 [K18723]
* 104395420: ATP-dependent RNA helicase DDX19A [K18655; EC 5.6.2.7]
* RAE1 (104389618): mRNA export factor [K14298]
* NUP98 (104389502): nuclear pore complex protein Nup98-Nup96 [K14297]
* NUP214 (104389924): nuclear pore complex protein Nup214 [K14317]
* NUP88 (104396216): nuclear pore complex protein Nup88 [K14318]
* 104389009: E3 SUMO-protein ligase RanBP2-like [K12172; EC 2.3.2.-]
* RANGAP1 (104387579): ran GTPase-activating protein 1 [K14319]
* UBE2I (104393098): SUMO-conjugating enzyme UBC9 [K10577]
* SUMO1 (104397379): small ubiquitin-related modifier 1 [K12160]
* SUMO3 (104387953): small ubiquitin-related modifier 3 [K12160]
* SUMO2 (104393180): small ubiquitin-related modifier 2 [K12160]
* NUP160 (104389486): LOW QUALITY PROTEIN: nuclear pore complex protein Nup160 [K14303]
* NUP85 (104393253): nuclear pore complex protein Nup85 [K14304]
* SEC13 (104393859): protein SEC13 homolog [K14004]
* NUP107 (104388815): nuclear pore complex protein Nup107 [K14301]
* NUP133 (104394887): nuclear pore complex protein Nup133 [K14300]
* SEH1L (104397032): nucleoporin SEH1 [K14299]
* NUP43 (104390801): nucleoporin Nup43 [K14305]
* NUP37 (104396027): nucleoporin Nup37 [K14302]
* AHCTF1 (104394956): protein ELYS [K25129]
* 104392495: nucleoporin p58/p45-like [K14307]
* NUP54 (104398412): nucleoporin p54 [K14308]
* NUP205 (104389974): LOW QUALITY PROTEIN: nuclear pore complex protein Nup205 [K14310]
* NUP188 (104389852): nucleoporin NUP188 homolog [K14311]
* NUP155 (104398596): nuclear pore complex protein Nup155 isoform X1 [K14312]
* NUP93 (104386315): nuclear pore complex protein Nup93 [K14309]
* NUP35 (104397394): nucleoporin NUP53 isoform X1 [K14313]
* NDC1 (104385150): nucleoporin NDC1 [K14315]
* NUP210 (104398722): nuclear pore membrane glycoprotein 210 [K14314]
* POM121 (104391000): nuclear envelope pore membrane protein POM 121 [K14316]
* TMEM33 (104396272): transmembrane protein 33 [K20724]
* TPR (104388923): nucleoprotein TPR [K09291]
* NUP50 (104393463): nuclear pore complex protein Nup50 [K14295]
* NUP153 (104391662): nuclear pore complex protein Nup153 [K14296]
* SENP2 (104392149): sentrin-specific protease 2 [K03345; EC 3.4.22.68]
* KPNA1 (104384971): importin subunit alpha-5 [K23940]
* KPNA7 (104385258): importin subunit alpha-8 [K15043]
* KPNA2 (104393217): importin subunit alpha-1 [K15043]
* KPNA3 (104390005): importin subunit alpha-4 [K23583]
* KPNA4 (104387022): importin subunit alpha-3 [K23583]
* KPNA5 (104395148): importin subunit alpha-6 isoform X1 [K15042]
* KPNA6 (104391301): importin subunit alpha-7 [K15042]
* KPNB1 (104397024): importin subunit beta-1 [K14293]
* TNPO1 (104396538): transportin-1 [K18752]
* 104398082: transportin-1 [K18752]
* TNPO3 (104394147): transportin-3 [K15436]
* IPO5 (104396491): importin-5 [K20222]
* IPO7 (104385772): importin-7 [K20223]
* IPO8 (104386591): importin-8 [K18755]
* IPO9 (104385879): importin-9 [K20224]
* IPO11 (104395641): importin-11 [K25201]
* IPO13 (104396705): importin-13 [K25202]
* SNUPN (104385958): snurportin-1 [K13151]
* XPO1 (104397139): exportin-1 [K14290]
* CSE1L (104389647): exportin-2 isoform X1 [K18423]
* XPOT (104388827): exportin-T [K14288]
* XPO4 (104390298): exportin-4 [K25203]
* XPO5 (104397301): exportin-5 [K14289]
* XPO6 (104385347): exportin-6 [K25204]
* XPO7 (104395854): exportin-7 [K18460]
* RANBP17 (104395809): ran-binding protein 17 [K24115]
* RAN (104388722): GTP-binding nuclear protein Ran [K07936]
* EEF1A2 (104389590): elongation factor 1-alpha 2 [K03231]
* EEF1A1 (104393845): elongation factor 1-alpha 1 [K03231]
* PHAX (104389208): phosphorylated adapter RNA export protein [K14291]
* NCBP1 (104391687): nuclear cap-binding protein subunit 1 [K12882]
* 104392328: nuclear cap-binding protein subunit 2 [K12883]
* 104388316: nuclear cap-binding protein subunit 2 [K12883]
* NMD3 (104387032): 60S ribosomal export protein NMD3 [K07562]
* RBM8A (104385294): RNA-binding protein 8A [K12876]
* 104393102: protein mago nashi homolog [K12877]
* 104398483: protein CASC3-like [K14323]
* 104389287: eukaryotic initiation factor 4A-III-like [K13025; EC 5.6.2.7]
* 104396871: uncharacterized protein LOC104396871 [K13025; EC 5.6.2.7]
* EIF4A3 (104398355): eukaryotic initiation factor 4A-III isoform X1 [K13025; EC 5.6.2.7]
* SAP18 (104390300): histone deacetylase complex subunit SAP18 [K14324]
* RNPS1 (104395354): RNA-binding protein with serine-rich domain 1 [K14325]
* PNN (104385478): pinin [K13114]
* ALYREF (104398566): THO complex subunit 4 [K12881]
* UPF1 (104386479): regulator of nonsense transcripts 1 [K14326; EC 5.6.2.5, 5.6.2.3]
* UPF2 (104391917): regulator of nonsense transcripts 2 [K14327]
* UPF3A (104389014): regulator of nonsense transcripts 3A [K14328]
* UPF3B (104388270): regulator of nonsense transcripts 3B [K14328]
* NXT2 (104388288): NTF2-related export protein 2 [K14285]
* SRRM1 (104391370): serine/arginine repetitive matrix protein 1 [K13171]
* THOC1 (104397007): THO complex subunit 1 [K12878]
* THOC2 (104388368): THO complex subunit 2 [K12879]
* THOC5 (104390369): THO complex subunit 5 homolog [K13174]
* THOC7 (104388185): THO complex subunit 7 homolog isoform X1 [K13176]
* THOC3 (104392682): THO complex subunit 3 [K12880]
